Protein biosynthesis > organelle machinery > mitochondrial ribosome > large ribosomal subunit proteome > component mtRPL2-N-terminal
Glycine max, MapMan bin assignment (PLAZA 5.0)

Identifier: 17.7.1.1.2
Parent bin: Protein biosynthesis > organelle machinery > mitochondrial ribosome > large ribosomal subunit proteome

Genes assigned to this bin (2):
- LOC100527336 (putative 60S ribosomal protein L2)
- LOC100813518 (60S ribosomal protein L2, mitochondrial)
